Hexose metabolism in Phasianus colchicus

Class: Carbohydrate metabolism. Proteins placed by automatic annotation (unreviewed entries).

Member: aldose 1-epimerase (EC 5.1.3.3). Genes: GALM (A0A669P034)
  alpha-D-glucose = beta-D-glucose [RHEA:10264]
  alpha-D-galactose = beta-D-galactose [RHEA:28675]
Member: hexokinase (EC 2.7.1.1); glucokinase (EC 2.7.1.2). Genes: LOC116235018 (A0A669Q3R9), ENSPCLG00000010670.1 (A0A669QG21)
  D-glucose + ATP = D-glucose 6-phosphate + ADP + H(+) [RHEA:17825]
  a D-hexose + ATP = a D-hexose 6-phosphate + ADP + H(+) [RHEA:22740]
Member: hexokinase (EC 2.7.1.1); glucokinase (EC 2.7.1.2). Genes: ENSPCLG00000011946.1 (A0A669Q239), GCK (A0A669Q8Z6)
  D-glucose + ATP = D-glucose 6-phosphate + ADP + H(+) [RHEA:17825]
  a D-hexose + ATP = a D-hexose 6-phosphate + ADP + H(+) [RHEA:22740]
  D-fructose + ATP = D-fructose 6-phosphate + ADP + H(+) [RHEA:16125]
Member: hexokinase (EC 2.7.1.1); glucokinase (EC 2.7.1.2). Genes: GCK (A0A669QKY4)
  D-glucose + ATP = D-glucose 6-phosphate + ADP + H(+) [RHEA:17825]
  a D-hexose + ATP = a D-hexose 6-phosphate + ADP + H(+) [RHEA:22740]
  D-fructose + ATP = D-fructose 6-phosphate + ADP + H(+) [RHEA:16125]
  D-mannose + ATP = D-mannose 6-phosphate + ADP + H(+) [RHEA:11028]
